Pathway: Oxidative phosphorylation - Companilactobacillus crustorum
KEGG pathway lct00190
Organism: Companilactobacillus crustorum (Prokaryotes > Bacteria > Bacilli > Companilactobacillus)
The steps and any description are KEGG's general ones. This genome's genes are matched to them by orthology.
Class: Metabolism > Energy metabolism

## Genes
BI355_0027: NADH dehydrogenase-like protein [K03885; EC 1.6.5.9]
BI355_0039: Cytochrome bd ubiquinol oxidase subunit 1 [K00425; EC 7.1.1.7]
BI355_0038: Cytochrome bd ubiquinol oxidase subunit 2 [K00426; EC 7.1.1.7]
BI355_1326: ATP synthase subunit alpha [K02111; EC 7.1.2.2, 7.2.2.1]
BI355_1324: ATP synthase subunit beta [K02112; EC 7.1.2.2, 7.2.2.1]
BI355_1325: ATP synthase gamma chain [K02115]
BI355_1327: hypothetical protein [K02113]
BI355_1323: ATP synthase epsilon chain [K02114]
BI355_1330: ATP synthase subunit a [K02108]
BI355_1328: ATP synthase subunit b [K02109]
BI355_1329: ATP synthase subunit c [K02110]
BI355_1096: putative manganese-dependent inorganic pyrophosphatase [K15986; EC 3.6.1.1]
BI355_2094: hypothetical protein [K00937; EC 2.7.4.1]

## Modules complete in this genome
F-type ATPase, prokaryotes and chloroplasts (M00157)
